Fatty acid metabolism in Yarrowia lipolytica CLIB122
Subsystem of iYL619_PCP (YeastsModels), a genome-scale metabolic model of Yarrowia lipolytica CLIB122. It holds 56 reactions and 9 genes.

1. 3-hydroxyacyl-CoA dehydrogenase (3-oxooctadecanoyl-CoA)
   3-Oxooctadecanoyl-CoA + H+ + NADH <-> (S)-3-Hydroxyoctadecanoyl-CoA + NAD+  (mitochondrion)

2. 3-hydroxyacyl-CoA dehydratase (3-hydroxyoctadecanoyl-CoA)
   (S)-3-Hydroxyoctadecanoyl-CoA <-> H2O + trans-Octadec-2-enoyl-CoA  (mitochondrion)
   Genes: YALI0B10406g

3. acetyl-CoA acyltransferase (hexadecanoyl-CoA)
   3-Oxooctadecanoyl-CoA + CoA -> Acetyl-CoA + Palmitoyl-CoA (n-C16:0CoA)  (mitochondrion)
   Genes: YALI0E18568g

4. Acetyl-CoA:carnitine O-acetyltransferase
   Acetyl-CoA + D-Carnitine <-> CoA + O-Acetylcarnitine  (mitochondrion)
   Genes: YALI0B10340g or YALI0F21197g

5. acyl-CoA oxidase (hexadecanoyl-CoA)
   O2 + Palmitoyl-CoA (n-C16:0CoA) -> Hydrogen peroxide + trans-Hexadec-2-enoyl-CoA  (mitochondrion)
   Genes: YALI0C23859g or YALI0D24750g or YALI0F10857g

6. (S)-3-Hydroxyhexadecanoyl-CoA hydro-lyase
   (S)-3-Hydroxyhexadecanoyl-CoA <-> trans-Hexadec-2-enoyl-CoA + H2O  (mitochondrion)
   Genes: YALI0B10406g

7. acyl-CoA thioesterase
   H2O + Palmitoyl-CoA (n-C16:0CoA) -> CoA + H+ + Hexadecanoate (n-C16:0)  (mitochondrion)
   Genes: YALI0F14729g

8. fatty-acid--CoA ligase (hexadecanoate)
   ATP + CoA + Hexadecanoate (n-C16:0) <-> AMP + Palmitoyl-CoA (n-C16:0CoA) + Diphosphate  (mitochondrion)
   Genes: YALI0D17864g

9. 3-hydroxyacyl-CoA dehydrogenase (3-oxohexadecanoyl-CoA)
   3-Oxohexadecanoyl-CoA + H+ + NADH <-> (S)-3-Hydroxyhexadecanoyl-CoA + NAD+  (mitochondrion)

10. myristoyl-CoA:acetylCoA C-myristoyltransferase
   CoA + 3-Oxohexadecanoyl-CoA -> Tetradecanoyl-CoA (n-C14:0CoA) + Acetyl-CoA  (mitochondrion)
   Genes: YALI0E18568g

11. acyl-CpA oxidase (tetradecanoyl-CoA)
   O2 + Tetradecanoyl-CoA (n-C14:0CoA) -> Hydrogen peroxide + trans-Tetradec-2-enoyl-CoA  (mitochondrion)
   Genes: YALI0C23859g or YALI0D24750g or YALI0F10857g

12. (S)-3-Hydroxytetradecanoyl-CoA hydro-lyase
   (S)-3-Hydroxytetradecanoyl-CoA <-> trans-Tetradec-2-enoyl-CoA + H2O  (mitochondrion)
   Genes: YALI0B10406g

13. acyl-CoA thioesterase
   H2O + Tetradecanoyl-CoA (n-C14:0CoA) -> CoA + H+ + tetradecanoate (n-C14:0)  (mitochondrion)
   Genes: YALI0F14729g

14. fatty-acid--CoA ligase (tetradecanoate)
   ATP + CoA + tetradecanoate (n-C14:0) <-> AMP + Diphosphate + Tetradecanoyl-CoA (n-C14:0CoA)  (mitochondrion)
   Genes: YALI0D17864g

15. 3-Hydroxyacyl-CoA dehydrogenase (3-oxotetradecanoyl-CoA)
   3-Oxotetradecanoyl-CoA + H+ + NADH <-> (S)-3-Hydroxytetradecanoyl-CoA + NAD+  (mitochondrion)

16. Lauroyl-CoA:acetyl-CoA C-acyltransferase
   CoA + 3-Oxotetradecanoyl-CoA -> Dodecanoyl-CoA (n-C12:0CoA) + Acetyl-CoA  (mitochondrion)
   Genes: YALI0E18568g

17. acyl-CoA oxidase (dodecanoyl-CoA)
   Dodecanoyl-CoA (n-C12:0CoA) + O2 -> trans-Dodec-2-enoyl-CoA + Hydrogen peroxide  (mitochondrion)
   Genes: YALI0C23859g or YALI0D24750g or YALI0F10857g

18. (S)-3-Hydroxydodecanoyl-CoA hydro-lyase
   (S)-3-Hydroxydodecanoyl-CoA <-> trans-Dodec-2-enoyl-CoA + H2O  (mitochondrion)
   Genes: YALI0B10406g

19. acyl-CoA thioesterase
   Dodecanoyl-CoA (n-C12:0CoA) + H2O -> CoA + Dodecanoate (n-C12:0) + H+  (mitochondrion)
   Genes: YALI0F14729g

20. fatty-acid--CoA ligase (dodecanoate)
   ATP + CoA + Dodecanoate (n-C12:0) <-> AMP + Dodecanoyl-CoA (n-C12:0CoA) + Diphosphate  (mitochondrion)
   Genes: YALI0D17864g

21. 3-hydroxyacyl-CoA dehydrogenase (3-oxodecanoyl-CoA)
   3-Oxododecanoyl-CoA + H+ + NADH <-> (S)-3-Hydroxydodecanoyl-CoA + NAD+  (mitochondrion)

22. Decanoyl-CoA:acetyl-CoA C-acyltransferase
   CoA + 3-Oxododecanoyl-CoA -> Decanoyl-CoA (n-C10:0CoA) + Acetyl-CoA  (mitochondrion)
   Genes: YALI0E18568g

23. acyl-CoA oxidase (decanoyl-CoA)
   Decanoyl-CoA (n-C10:0CoA) + O2 -> trans-Dec-2-enoyl-CoA + Hydrogen peroxide  (mitochondrion)
   Genes: YALI0C23859g or YALI0D24750g or YALI0F10857g

24. (S)-Hydroxydecanoyl-CoA hydro-lyase
   (S)-3-Hydroxydecanoyl-CoA <-> trans-Dec-2-enoyl-CoA + H2O  (mitochondrion)
   Genes: YALI0B10406g

25. acyl-CoA thioesterase
   Decanoyl-CoA (n-C10:0CoA) + H2O -> CoA + Decanoate (n-C10:0) + H+  (mitochondrion)
   Genes: YALI0F14729g

26. fatty-acid--CoA ligase (decanoate)
   ATP + CoA + Decanoate (n-C10:0) <-> AMP + Decanoyl-CoA (n-C10:0CoA) + Diphosphate  (mitochondrion)
   Genes: YALI0D17864g

27. 3-hydroxyacyl-CoA dehydrogenase (3-oxodecanoyl-CoA)
   3-Oxodecanoyl-CoA + H+ + NADH <-> (S)-3-Hydroxydecanoyl-CoA + NAD+  (mitochondrion)

28. Octanoyl-CoA:acetyl-CoA C-acyltransferase
   CoA + 3-Oxodecanoyl-CoA -> Octanoyl-CoA (n-C8:0CoA) + Acetyl-CoA  (mitochondrion)
   Genes: YALI0E18568g

29. fatty acid oxidation (octanoyl-CoA)
   3 CoA + 3 H2O + 3 NAD+ + 3 O2 + Octanoyl-CoA (n-C8:0CoA) -> 4 Acetyl-CoA + 3 H+ + 3 Hydrogen peroxide + 3 NADH  (mitochondrion)
   Genes: (YALI0C23859g or YALI0D24750g or YALI0F10857g) and (YALI0B10406g) and (YALI0E18568g)

30. acyl-CoA thioesterase
   H2O + Octanoyl-CoA (n-C8:0CoA) -> CoA + H+ + octanoate (n-C8:0)  (mitochondrion)
   Genes: YALI0F14729g

31. fatty-acid--CoA ligase (octanoate)
   ATP + CoA + octanoate (n-C8:0) <-> AMP + Octanoyl-CoA (n-C8:0CoA) + Diphosphate  (mitochondrion)
   Genes: YALI0D17864g

32. fatty-acid--CoA ligase (tetradecenoate)
   ATP + CoA + tetradecenoate (n-C14:1) <-> AMP + Diphosphate + Tetradecenoyl-CoA (n-C14:1CoA)  (mitochondrion)
   Genes: YALI0D17864g

33. fatty acid oxidation
   6 CoA + 6 H2O + 6 NAD+ + NADPH + 6 O2 + Tetradecenoyl-CoA (n-C14:1CoA) -> 7 Acetyl-CoA + 5 H+ + 6 Hydrogen peroxide + 6 NADH + NADP+  (mitochondrion)
   Genes: (YALI0C23859g or YALI0D24750g or YALI0F10857g) and (YALI0B10406g) and (YALI0E18568g)

34. Fatty acid oxidation
   6 CoA + 6 H2O + 6 NAD+ + 5 O2 + Tetradecenoyl-CoA (n-C14:1CoA) -> 7 Acetyl-CoA + 6 H+ + 5 Hydrogen peroxide + 6 NADH  (mitochondrion)
   Genes: (YALI0C23859g or YALI0D24750g or YALI0F10857g) and (YALI0B10406g) and (YALI0E18568g)

35. fatty-acid--CoA ligase (hexadecenoate)
   ATP + CoA + Hexadecenoate (n-C16:1) <-> AMP + Hexadecenoyl-CoA (n-C16:1CoA) + Diphosphate  (mitochondrion)
   Genes: YALI0D17864g

36. Fatty acid oxidation
   7 CoA + 7 H2O + Hexadecenoyl-CoA (n-C16:1CoA) + 7 NAD+ + NADPH + 7 O2 -> 8 Acetyl-CoA + 6 H+ + 7 Hydrogen peroxide + 7 NADH + NADP+  (mitochondrion)
   Genes: (YALI0C23859g or YALI0D24750g or YALI0F10857g) and (YALI0B10406g) and (YALI0E18568g)

37. Fatty acid oxidation
   7 CoA + 7 H2O + Hexadecenoyl-CoA (n-C16:1CoA) + 7 NAD+ + 6 O2 -> 8 Acetyl-CoA + 7 H+ + 6 Hydrogen peroxide + 7 NADH  (mitochondrion)
   Genes: (YALI0C23859g or YALI0D24750g or YALI0F10857g) and (YALI0B10406g) and (YALI0E18568g)

38. fatty-acid--CoA ligase (octadecenoate)
   ATP + CoA + octadecenoate (n-C18:1) <-> AMP + Octadecenoyl-CoA (n-C18:1CoA) + Diphosphate  (mitochondrion)
   Genes: YALI0D17864g

39. Fatty acid oxidation
   8 CoA + 8 H2O + 8 NAD+ + NADPH + 8 O2 + Octadecenoyl-CoA (n-C18:1CoA) -> 9 Acetyl-CoA + 7 H+ + 8 Hydrogen peroxide + 8 NADH + NADP+  (mitochondrion)
   Genes: (YALI0C23859g or YALI0D24750g or YALI0F10857g) and (YALI0B10406g) and (YALI0E18568g)

40. Fatty acid oxidation
   8 CoA + 8 H2O + 8 NAD+ + 7 O2 + Octadecenoyl-CoA (n-C18:1CoA) -> 9 Acetyl-CoA + 8 H+ + 7 Hydrogen peroxide + 8 NADH  (mitochondrion)
   Genes: (YALI0C23859g or YALI0D24750g or YALI0F10857g) and (YALI0B10406g) and (YALI0E18568g)

41. fatty-acid--CoA ligase (octadecynoate)
   ATP + CoA + octadecadienoate (n-C18:2) <-> AMP + Octadecynoyl-CoA (n-C18:2CoA) + Diphosphate  (mitochondrion)
   Genes: YALI0D17864g

42. Fatty acid oxidation
   8 CoA + 8 H2O + 8 NAD+ + 2 NADPH + 8 O2 + Octadecynoyl-CoA (n-C18:2CoA) -> 9 Acetyl-CoA + 6 H+ + 8 Hydrogen peroxide + 8 NADH + 2 NADP+  (mitochondrion)
   Genes: (YALI0C23859g or YALI0D24750g or YALI0F10857g) and (YALI0B10406g) and (YALI0E18568g)

43. Fatty acid oxidation
   8 CoA + 8 H2O + 8 NAD+ + NADPH + 7 O2 + Octadecynoyl-CoA (n-C18:2CoA) -> 9 Acetyl-CoA + 7 H+ + 7 Hydrogen peroxide + 8 NADH + NADP+  (mitochondrion)
   Genes: (YALI0C23859g or YALI0D24750g or YALI0F10857g) and (YALI0B10406g) and (YALI0E18568g)

44. Fatty acid oxidation
   8 CoA + 8 H2O + 8 NAD+ + 6 O2 + Octadecynoyl-CoA (n-C18:2CoA) -> 9 Acetyl-CoA + 8 H+ + 6 Hydrogen peroxide + 8 NADH  (mitochondrion)
   Genes: (YALI0C23859g or YALI0D24750g or YALI0F10857g) and (YALI0B10406g) and (YALI0E18568g)

45. fatty-acid--CoA ligase (n-C26:0)
   ATP + CoA + hexacosanoate (n-C26:0) <-> AMP + Hexacosanoyl-CoA (n-C26:0CoA) + Diphosphate  (mitochondrion)
   Genes: YALI0D17864g

46. acyl-CoA oxidase (hexacanoyl-CoA)
   Hexacosanoyl-CoA (n-C26:0CoA) + O2 -> Hydrogen peroxide + trans-Hexacos-2-enoyl-CoA  (mitochondrion)
   Genes: YALI0C23859g or YALI0D24750g or YALI0F10857g

47. 3-hydroxyacyl-CoA dehydratase (3-hydroxyhexacosyl-CoA)
   H2O + trans-Hexacos-2-enoyl-CoA <-> (S)-3-Hydroxyhexacosyl-CoA  (mitochondrion)
   Genes: YALI0B10406g

48. 3-hydroxyacyl-CoA dehydrogenase (3-oxohexacosyl-CoA)
   (S)-3-Hydroxyhexacosyl-CoA + NAD+ <-> 3-Oxohexacosyl-CoA + H+ + NADH  (mitochondrion)

49. acetyl-CoA acyltransferase (tetracosanoyl-CoA)
   3-Oxohexacosyl-CoA + CoA -> Acetyl-CoA + tetracosanoyl-CoA (n-C24:0CoA)  (mitochondrion)
   Genes: YALI0E18568g

50. fatty acid oxidation (tetradecansoyl-CoA)
   3 CoA + 3 H2O + 3 NAD+ + 3 O2 + tetracosanoyl-CoA (n-C24:0CoA) -> 3 Acetyl-CoA + 3 H+ + 3 Hydrogen peroxide + 3 NADH + Stearoyl-CoA (n-C18:0CoA)  (mitochondrion)
   Genes: (YALI0C23859g or YALI0D24750g or YALI0F10857g) and (YALI0B10406g) and (YALI0E18568g)

51. acyl-CoA oxidase (octadecanoyl-CoA)
   O2 + Stearoyl-CoA (n-C18:0CoA) -> Hydrogen peroxide + trans-Octadec-2-enoyl-CoA  (mitochondrion)
   Genes: YALI0C23859g or YALI0D24750g or YALI0F10857g

52. acyl-CoA thioesterase
   H2O + Stearoyl-CoA (n-C18:0CoA) -> CoA + H+ + octadecanoate (n-C18:0)  (mitochondrion)
   Genes: YALI0F14729g

53. fatty-acid--CoA ligase (octadecanoate)
   ATP + CoA + octadecanoate (n-C18:0) <-> AMP + Diphosphate + Stearoyl-CoA (n-C18:0CoA)  (mitochondrion)
   Genes: YALI0D17864g

54. acyl-CoA thioesterase
   H2O + tetracosanoyl-CoA (n-C24:0CoA) -> CoA + H+ + tetracosanoate (n-C24:0)  (mitochondrion)
   Genes: YALI0F14729g

55. fatty-acid--CoA ligase (n-C24:0)
   ATP + CoA + tetracosanoate (n-C24:0) <-> AMP + Diphosphate + tetracosanoyl-CoA (n-C24:0CoA)  (mitochondrion)
   Genes: YALI0D17864g

56. Acetyl-CoA:carnitine O-acetyltransferase
   Acetyl-CoA + D-Carnitine <-> CoA + O-Acetylcarnitine  (cytoplasm)
   Genes: YALI0B10340g or YALI0F21197g

Genes: YALI0C23859g, YALI0D24750g, YALI0F10857g, YALI0B10406g, YALI0E18568g, YALI0F14729g, YALI0D17864g, YALI0B10340g, YALI0F21197g